A KEGG organism pathway
Organism: Cynoglossus semilaevis (tongue sole) (Eukaryotes > Animals > Fishes > other Teleostei)
The steps and any description are KEGG's general ones. This genome's genes are matched to them by orthology.

Reaction sequence 1 (genes listed for only part of it):
1. 5-Phospho-alpha-D-ribose 1-diphosphate + L-Glutamine => 5-Phosphoribosylamine. 5-Phosphoribosylamine + Diphosphate + L-Glutamate <=> L-Glutamine + 5-Phospho-alpha-D-ribose 1-diphosphate + H2O (R01072, EC 2.4.2.14). Catalysed by amidophosphoribosyltransferase: ppat (103376689).
2. 5-Phosphoribosylamine => 5'-Phosphoribosylglycinamide. ATP + 5-Phosphoribosylamine + Glycine <=> ADP + Orthophosphate + 5'-Phosphoribosylglycinamide (R04144, EC 6.3.4.13). Catalysed by phosphoribosylamine--glycine ligase / phosphoribosylglycinamide formyltransferase / phosphoribosylformylglycinamidine cyclo-ligase: gart (103389466).
3. 5'-Phosphoribosylglycinamide => 5'-Phosphoribosyl-N-formylglycinamide. 10-Formyltetrahydrofolate + 5'-Phosphoribosylglycinamide <=> Tetrahydrofolate + 5'-Phosphoribosyl-N-formylglycinamide (R04325, EC 2.1.2.2). Catalysed by phosphoribosylamine--glycine ligase / phosphoribosylglycinamide formyltransferase / phosphoribosylformylglycinamidine cyclo-ligase: gart.
4. 5'-Phosphoribosyl-N-formylglycinamide => 2-(Formamido)-N1-(5'-phosphoribosyl)acetamidine. ATP + 5'-Phosphoribosyl-N-formylglycinamide + L-Glutamine + H2O <=> ADP + Orthophosphate + 2-(Formamido)-N1-(5'-phosphoribosyl)acetamidine + L-Glutamate (R04463, EC 6.3.5.3). Catalysed by phosphoribosylformylglycinamidine synthase: pfas (103376730).
5. 2-(Formamido)-N1-(5'-phosphoribosyl)acetamidine => Aminoimidazole ribotide. ATP + 2-(Formamido)-N1-(5'-phosphoribosyl)acetamidine <=> ADP + Orthophosphate + Aminoimidazole ribotide (R04208, EC 6.3.3.1). Catalysed by phosphoribosylamine--glycine ligase / phosphoribosylglycinamide formyltransferase / phosphoribosylformylglycinamidine cyclo-ligase: gart.
6. Aminoimidazole ribotide => 5-Carboxyamino-1-(5-phospho-D-ribosyl)imidazole. Reaction R07404. No gene is listed for this step.
7. 5-Carboxyamino-1-(5-phospho-D-ribosyl)imidazole <=> 1-(5-Phospho-D-ribosyl)-5-amino-4-imidazolecarboxylate. Reaction R07405. No gene is listed for this step.
- Alternative to steps 6-7: Aminoimidazole ribotide <=> 1-(5-Phospho-D-ribosyl)-5-amino-4-imidazolecarboxylate. 1-(5-Phospho-D-ribosyl)-5-amino-4-imidazolecarboxylate <=> Aminoimidazole ribotide + CO2 (R04209, EC 4.1.1.21). Catalysed by phosphoribosylaminoimidazole carboxylase / phosphoribosylaminoimidazole-succinocarboxamide synthase: paics (103376690).
8. 1-(5-Phospho-D-ribosyl)-5-amino-4-imidazolecarboxylate <=> 1-(5'-Phosphoribosyl)-5-amino-4-(N-succinocarboxamide)-imidazole. ATP + 1-(5-Phospho-D-ribosyl)-5-amino-4-imidazolecarboxylate + L-Aspartate <=> ADP + Orthophosphate + 1-(5'-Phosphoribosyl)-5-amino-4-(N-succinocarboxamide)-imidazole (R04591, EC 6.3.2.6). Catalysed by phosphoribosylaminoimidazole carboxylase / phosphoribosylaminoimidazole-succinocarboxamide synthase: paics.
9. 1-(5'-Phosphoribosyl)-5-amino-4-(N-succinocarboxamide)-imidazole <=> 1-(5'-Phosphoribosyl)-5-amino-4-imidazolecarboxamide. 1-(5'-Phosphoribosyl)-5-amino-4-(N-succinocarboxamide)-imidazole <=> Fumarate + 1-(5'-Phosphoribosyl)-5-amino-4-imidazolecarboxamide (R04559, EC 4.3.2.2). Catalysed by adenylosuccinate lyase: adsl (103393284).
10. 1-(5'-Phosphoribosyl)-5-amino-4-imidazolecarboxamide => 1-(5'-Phosphoribosyl)-5-formamido-4-imidazolecarboxamide. 10-Formyltetrahydrofolate + 1-(5'-Phosphoribosyl)-5-amino-4-imidazolecarboxamide <=> Tetrahydrofolate + 1-(5'-Phosphoribosyl)-5-formamido-4-imidazolecarboxamide (R04560, EC 2.1.2.3). Catalysed by phosphoribosylaminoimidazolecarboxamide formyltransferase / IMP cyclohydrolase: atic (103378675).
11. 1-(5'-Phosphoribosyl)-5-formamido-4-imidazolecarboxamide <=> IMP. IMP + H2O <=> 1-(5'-Phosphoribosyl)-5-formamido-4-imidazolecarboxamide (R01127, EC 3.5.4.10). Catalysed by phosphoribosylaminoimidazolecarboxamide formyltransferase / IMP cyclohydrolase: atic.

Reaction sequence 2:
1. AMP => IMP. AMP + H2O <=> IMP + Ammonia (R00181, EC 3.5.4.6). Catalysed by AMP deaminase: 103380007, ampd1 (103384665), 103385068, ampd2a (103385892), ampd3a (103398400).
2. IMP => Inosine. IMP + H2O <=> Inosine + Orthophosphate (R01126, EC 3.1.3.5). Catalysed by 5'-nucleotidase: nt5c1bb (103381220), nt5m (103382050), nt5c2b (103384004), nt5c1aa (103394250), 103391501, 103389082; 5'-nucleotidase: nt5e (103381340).
3. From the substrate of step 1: AMP => Adenosine. AMP + H2O <=> Adenosine + Orthophosphate (R00183, EC 3.1.3.5). Catalysed by 5'-nucleotidase: nt5c1bb, nt5m, nt5c2b, nt5c1aa, 103391501, 103389082; 5'-nucleotidase: nt5e.
4. Adenosine => Inosine. Adenosine + H2O <=> Inosine + Ammonia (R01560, EC 3.5.4.4). Catalysed by adenosine deaminase: ada (103385179); purine-nucleoside/S-methyl-5'-thioadenosine phosphorylase / adenosine deaminase: lacc1 (103391516); adenosine deaminase CECR1: ada2a (103380034), ada2b (103382705).
5. Inosine <=> Hypoxanthine. Inosine + Orthophosphate <=> Hypoxanthine + alpha-D-Ribose 1-phosphate (R01863, EC 2.4.2.1). Catalysed by purine-nucleoside phosphorylase: pnp5a (103385983), pnp6 (103379509), pnp4a (103386357), pnp4b (103386817), pnp5b (103396746); purine-nucleoside/S-methyl-5'-thioadenosine phosphorylase / adenosine deaminase: lacc1.
6. Hypoxanthine => Xanthine. Hypoxanthine + NAD+ + H2O <=> Xanthine + NADH + H+ (R01768, EC 1.17.1.4). Catalysed by xanthine dehydrogenase/oxidase: xdh (103389795). Alternatively: Hypoxanthine + Oxygen + H2O <=> Xanthine + Hydrogen peroxide (R01769, EC 1.17.3.2). Catalysed by xanthine dehydrogenase/oxidase: xdh.
7. Xanthine => Urate. Xanthine + NAD+ + H2O <=> Urate + NADH + H+ (R02103, EC 1.17.1.4). Catalysed by xanthine dehydrogenase/oxidase: xdh. Alternatively: Xanthine + H2O + Oxygen <=> Urate + Hydrogen peroxide (R02107, EC 1.17.3.2). Catalysed by xanthine dehydrogenase/oxidase: xdh.

Reaction sequence 3:
1. Xanthine => Urate. Reaction R02103 (xdh), as in step 7 of reaction sequence 2. Alternatively: Reaction R02107 (xdh), as in step 7 of reaction sequence 2.
2. Urate => 5-Hydroxyisourate. Urate + Oxygen + H2O <=> 5-Hydroxyisourate + Hydrogen peroxide (R02106, EC 1.7.3.3). Catalysed by urate oxidase: uox (103392251).
3. 5-Hydroxyisourate => 5-Hydroxy-2-oxo-4-ureido-2,5-dihydro-1H-imidazole-5-carboxylate. 5-Hydroxyisourate + H2O <=> 5-Hydroxy-2-oxo-4-ureido-2,5-dihydro-1H-imidazole-5-carboxylate (R06601, EC 3.5.2.17). Catalysed by 5-hydroxyisourate hydrolase: uraha (103379183), 103379904.
4. 5-Hydroxy-2-oxo-4-ureido-2,5-dihydro-1H-imidazole-5-carboxylate => (S)-Allantoin. 5-Hydroxy-2-oxo-4-ureido-2,5-dihydro-1H-imidazole-5-carboxylate <=> (S)-Allantoin + CO2 (R06604, EC 4.1.1.97). Catalysed by 2-oxo-4-hydroxy-4-carboxy-5-ureidoimidazoline decarboxylase: 103377253, 103377254, 103377256.
5. (S)-Allantoin <=> Allantoate. (S)-Allantoin + H2O <=> Allantoate (R02425, EC 3.5.2.5). Catalysed by allantoinase: 103376815.
6. Allantoate <=> Urea. Allantoate + H2O <=> (S)-Ureidoglycolate + Urea (R02422, EC 3.5.3.4). Catalysed by allantoicase: allc (103381360).

Reaction sequence 4:
1. IMP => N6-(1,2-Dicarboxyethyl)-AMP. GTP + IMP + L-Aspartate <=> GDP + Orthophosphate + N6-(1,2-Dicarboxyethyl)-AMP (R01135, EC 6.3.4.4). Catalysed by adenylosuccinate synthase: adss2 (103387073), adss1 (103387827), adss2l (103394740).
2. N6-(1,2-Dicarboxyethyl)-AMP => AMP. N6-(1,2-Dicarboxyethyl)-AMP <=> Fumarate + AMP (R01083, EC 4.3.2.2). Catalysed by adenylosuccinate lyase: adsl.
3. AMP <=> ADP. ATP + AMP <=> 2 ADP (R00127, EC 2.7.4.3). Catalysed by adenylate kinase: 103376858, 103384460, 103398972, 103381199, ak2 (103393894), ak1 (103390192), 103387951, ak4 (103395549), ak5 (103396699), ak8 (103397966); adenylate kinase: ak6 (103397381); adenylate/nucleoside-diphosphate kinase: ak9 (103380855). Alternatively: Nucleoside triphosphate + AMP <=> NDP + ADP (R00333, EC 2.7.4.10). Catalysed by nucleoside-triphosphate--adenylate kinase: ak3 (103389215).
4. ADP <=> ATP. ATP + NDP <=> ADP + Nucleoside triphosphate (R00331, EC 2.7.4.6). Catalysed by nucleoside-diphosphate kinase: 103382188, nme4 (103392972), nme3 (103393226), nme7 (103399972), 103399693, nme6 (103398670), 103393462; adenylate/nucleoside-diphosphate kinase: ak9.

Reaction sequence 5:
1. IMP => Xanthosine 5'-phosphate. IMP + NAD+ + H2O <=> Xanthosine 5'-phosphate + NADH + H+ (R01130, EC 1.1.1.205). Catalysed by IMP dehydrogenase: impdh1b (103382659), impdh2 (103385003).
2. Xanthosine 5'-phosphate => GMP. ATP + Xanthosine 5'-phosphate + Ammonia <=> AMP + Diphosphate + GMP (R01230, EC 6.3.5.2). Catalysed by GMP synthase (glutamine-hydrolysing): gmps (103377583). Alternatively: ATP + Xanthosine 5'-phosphate + L-Glutamine + H2O <=> AMP + Diphosphate + GMP + L-Glutamate (R01231, EC 6.3.5.2). Catalysed by GMP synthase (glutamine-hydrolysing): gmps.
3. GMP <=> GDP. ATP + GMP <=> ADP + GDP (R00332, EC 2.7.4.8). Catalysed by guanylate kinase: guk1b (103393558), guk1a (103396375).
4. GDP <=> GTP. ATP + GDP <=> ADP + GTP (R00330, EC 2.7.4.6). Catalysed by nucleoside-diphosphate kinase: 103382188, nme4, nme3, nme7, 103399693, nme6, 103393462; adenylate/nucleoside-diphosphate kinase: ak9.

Reaction sequence 6:
1. GMP => Guanosine. GMP + H2O <=> Guanosine + Orthophosphate (R01227, EC 3.1.3.5). Catalysed by 5'-nucleotidase: nt5c1bb, nt5m, nt5c2b, nt5c1aa, 103391501, 103389082; 5'-nucleotidase: nt5e.
2. Guanosine <=> Guanine. Guanosine + Orthophosphate <=> Guanine + alpha-D-Ribose 1-phosphate (R02147, EC 2.4.2.1). Catalysed by purine-nucleoside phosphorylase: pnp5a, pnp6, pnp4a, pnp4b, pnp5b; purine-nucleoside/S-methyl-5'-thioadenosine phosphorylase / adenosine deaminase: lacc1.
3. Guanine => Xanthine. Guanine + H2O <=> Xanthine + Ammonia (R01676, EC 3.5.4.3). Catalysed by guanine deaminase: gda (103398224).
4. Xanthine => Urate. Reaction R02103 (xdh), as in step 7 of reaction sequence 2. Alternatively: Reaction R02107 (xdh), as in step 7 of reaction sequence 2.

Reaction sequence 7:
1. ADP => dADP. dADP + Thioredoxin disulfide + H2O <=> Thioredoxin + ADP (R02017, EC 1.17.4.1). Catalysed by ribonucleoside-diphosphate reductase subunit M1: 103378457, 103395426; ribonucleoside-diphosphate reductase subunit M2: rrm2 (103381368), rrm2b (103394411).
2. dADP <=> dATP. ATP + dADP <=> ADP + dATP (R01137, EC 2.7.4.6). Catalysed by nucleoside-diphosphate kinase: 103382188, nme4, nme3, nme7, 103399693, nme6, 103393462; adenylate/nucleoside-diphosphate kinase: ak9.
3. New starting compound: GDP => dGDP. dGDP + Thioredoxin disulfide + H2O <=> GDP + Thioredoxin (R02019, EC 1.17.4.1). Catalysed by ribonucleoside-diphosphate reductase subunit M1: 103378457, 103395426; ribonucleoside-diphosphate reductase subunit M2: rrm2, rrm2b.
4. dGDP <=> dGTP. ATP + dGDP <=> ADP + dGTP (R01857, EC 2.7.4.6). Catalysed by nucleoside-diphosphate kinase: 103382188, nme4, nme3, nme7, 103399693, nme6, 103393462; adenylate/nucleoside-diphosphate kinase: ak9.
5. New starting compound: CDP => dCDP. dCDP + Thioredoxin disulfide + H2O <=> Thioredoxin + CDP (R02024, EC 1.17.4.1). Catalysed by ribonucleoside-diphosphate reductase subunit M1: 103378457, 103395426; ribonucleoside-diphosphate reductase subunit M2: rrm2, rrm2b.
6. dCDP => dCTP. ATP + dCDP <=> ADP + dCTP (R02326, EC 2.7.4.6). Catalysed by nucleoside-diphosphate kinase: 103382188, nme4, nme3, nme7, 103399693, nme6, 103393462; adenylate/nucleoside-diphosphate kinase: ak9.
7. New starting compound: UDP => dUDP. dUDP + Thioredoxin disulfide + H2O <=> Thioredoxin + UDP (R02018, EC 1.17.4.1). Catalysed by ribonucleoside-diphosphate reductase subunit M1: 103378457, 103395426; ribonucleoside-diphosphate reductase subunit M2: rrm2, rrm2b.
8. dUDP => dUTP. ATP + dUDP <=> ADP + dUTP (R02331, EC 2.7.4.6). Catalysed by nucleoside-diphosphate kinase: 103382188, nme4, nme3, nme7, 103399693, nme6, 103393462; adenylate/nucleoside-diphosphate kinase: ak9.

Further reactions:
- D-Ribose 5-phosphate => 5-Phospho-alpha-D-ribose 1-diphosphate. ATP + D-Ribose 5-phosphate <=> AMP + 5-Phospho-alpha-D-ribose 1-diphosphate (R01049, EC 2.7.6.1). Catalysed by ribose-phosphate pyrophosphokinase: prps2 (103389530), prps1b (103391169).
- 1-(5'-Phosphoribosyl)-5-amino-4-imidazolecarboxamide <=> 5-Amino-4-imidazolecarboxyamide. 1-(5'-Phosphoribosyl)-5-amino-4-imidazolecarboxamide + Diphosphate <=> 5-Amino-4-imidazolecarboxyamide + 5-Phospho-alpha-D-ribose 1-diphosphate (R04378, EC 2.4.2.7). Catalysed by adenine phosphoribosyltransferase: aprt (103387768).
- Hypoxanthine => IMP. IMP + Diphosphate <=> Hypoxanthine + 5-Phospho-alpha-D-ribose 1-diphosphate (R01132, EC 2.4.2.8). Catalysed by hypoxanthine phosphoribosyltransferase: hprt1l (103380140), hprt1 (103391282).
- Adenine <=> Deoxyadenosine. Deoxyadenosine + Orthophosphate <=> Adenine + 2-Deoxy-D-ribose 1-phosphate (R02557, EC 2.4.2.1). Catalysed by purine-nucleoside phosphorylase: pnp5a, pnp6, pnp4a, pnp4b, pnp5b.
- Deoxyadenosine => dAMP. ATP + Deoxyadenosine <=> ADP + dAMP (R02089, EC 2.7.1.76). Catalysed by deoxycitidine/deoxyadenosine/deoxyguanosine kinase: dck (103389988).
- dAMP <=> dADP. ATP + dAMP <=> ADP + dADP (R01547, EC 2.7.4.3). Catalysed by adenylate kinase: 103376858, 103384460, 103398972, 103381199, ak2, ak1, 103387951, ak4, ak5, ak8; adenylate kinase: ak6; adenylate/nucleoside-diphosphate kinase: ak9.
- dAMP <=> Deoxyadenosine. dAMP + H2O <=> Deoxyadenosine + Orthophosphate (R02088, EC 3.1.3.5, 3.1.3.89). Catalysed by 5'-nucleotidase: nt5c1bb, nt5m, nt5c2b, nt5c1aa, 103391501, 103389082; 5'-deoxynucleotidase: hddc2 (103380771); 5'-nucleotidase: nt5e.
- Deoxyadenosine => Deoxyinosine. Deoxyadenosine + H2O <=> Deoxyinosine + Ammonia (R02556, EC 3.5.4.4). Catalysed by adenosine deaminase: ada; adenosine deaminase CECR1: ada2a, ada2b.
- Deoxyinosine <=> Hypoxanthine. Deoxyinosine + Orthophosphate <=> Hypoxanthine + 2-Deoxy-D-ribose 1-phosphate (R02748, EC 2.4.2.1). Catalysed by purine-nucleoside phosphorylase: pnp5a, pnp6, pnp4a, pnp4b, pnp5b.
- Adenine => 8-Hydroxyadenine. Adenine + NAD+ + H2O <=> 8-Hydroxyadenine + NADH + H+ (R12987, EC 1.17.1.4). Catalysed by xanthine dehydrogenase/oxidase: xdh.
- 8-Hydroxyadenine => 2,8-Dihydroxyadenine. 8-Hydroxyadenine + NAD+ + H2O <=> 2,8-Dihydroxyadenine + NADH + H+ (R12988, EC 1.17.1.4). Catalysed by xanthine dehydrogenase/oxidase: xdh.
- 8-Hydroxyadenine => 2,8-Dihydroxyadenine. 8-Hydroxyadenine + H2O + Oxygen <=> 2,8-Dihydroxyadenine + Hydrogen peroxide (R12990, EC 1.17.3.2). Catalysed by xanthine dehydrogenase/oxidase: xdh.
- Adenine => 8-Hydroxyadenine. Adenine + H2O + Oxygen <=> 8-Hydroxyadenine + Hydrogen peroxide (R12989, EC 1.17.3.2). Catalysed by xanthine dehydrogenase/oxidase: xdh.
- AMP <=> Adenine. AMP + Diphosphate <=> Adenine + 5-Phospho-alpha-D-ribose 1-diphosphate (R00190, EC 2.4.2.7). Catalysed by adenine phosphoribosyltransferase: aprt.
- Adenosine <=> AMP. ATP + Adenosine <=> ADP + AMP (R00185, EC 2.7.1.20). Catalysed by adenosine kinase: adkb (103381501), 103387404.
- Adenosine <=> Adenine. Adenosine + Orthophosphate <=> Adenine + alpha-D-Ribose 1-phosphate (R01561, EC 2.4.2.1). Catalysed by purine-nucleoside phosphorylase: pnp5a, pnp6, pnp4a, pnp4b, pnp5b; purine-nucleoside/S-methyl-5'-thioadenosine phosphorylase / adenosine deaminase: lacc1.
- Xanthine => Xanthosine 5'-phosphate. Xanthosine 5'-phosphate + Diphosphate <=> Xanthine + 5-Phospho-alpha-D-ribose 1-diphosphate (R02142, EC 2.4.2.8). Catalysed by hypoxanthine phosphoribosyltransferase: hprt1l, hprt1.
- Xanthosine 5'-phosphate => Xanthosine. Xanthosine 5'-phosphate + H2O <=> Xanthosine + Orthophosphate (R02719, EC 3.1.3.5). Catalysed by 5'-nucleotidase: nt5c1bb, nt5m, nt5c2b, nt5c1aa, 103391501, 103389082; 5'-nucleotidase: nt5e.
- Xanthosine <=> Xanthine. Xanthosine + Orthophosphate <=> Xanthine + alpha-D-Ribose 1-phosphate (R02297, EC 2.4.2.1). Catalysed by purine-nucleoside phosphorylase: pnp5a, pnp6, pnp4a, pnp4b, pnp5b.
- ADP => AMP. ADP + H2O <=> AMP + Orthophosphate (R00122, EC 3.6.1.5). Catalysed by apyrase: entpd1 (103381648), entpd3 (103388765).
- P1,P4-Bis(5'-adenosyl)tetraphosphate => ATP. P1,P4-Bis(5'-adenosyl)tetraphosphate + H2O <=> ATP + AMP (R00184, EC 3.6.1.17). Catalysed by bis(5'-nucleosidyl)-tetraphosphatase: nudt2 (103386417).
- ATP => ADP. ATP + H2O <=> ADP + Orthophosphate (R00086, EC 3.6.1.15, 3.6.1.5, 3.6.1.-). Catalysed by adenosinetriphosphatase: entpd2b (103389283); apyrase: entpd1, entpd3; nucleoside-triphosphatase: ntpcr (103387604).
- ATP => AMP. ATP + H2O <=> AMP + Diphosphate (R00087, EC 3.6.1.9). Catalysed by ectonucleotide pyrophosphatase/phosphodiesterase family member 1/3: enpp1 (103380876), 103393804.
- ATP => 3',5'-Cyclic AMP. ATP <=> 3',5'-Cyclic AMP + Diphosphate (R00089, EC 4.6.1.1). Catalysed by adenylate cyclase 1: 103399855, 103396283; adenylate cyclase 2: adcy2a (103388319), 103394729; adenylate cyclase 3: adcy3a (103388741); adenylate cyclase 4: 103384541; adenylate cyclase 5: adcy5 (103391879); adenylate cyclase 6: 103384589, adcy6 (103385410); adenylate cyclase 7: adcy7 (103398552); adenylate cyclase 8: 103380838, adcy8 (103396830); adenylate cyclase 9: adcy9a (103384091), adcy9b (103393051).
- 3',5'-Cyclic AMP => AMP. 3',5'-Cyclic AMP + H2O <=> AMP (R00191, EC 3.1.4.17, 3.1.4.53). Catalysed by cAMP-specific phosphodiesterase 4: 103383266, pde4ba (103395192), 103398869, pde4c (103394726), pde4a (103392583), pde4d (103398295), 103397220; cGMP-inhibited 3',5'-cyclic phosphodiesterase B: pde3b (103379285); dual 3',5'-cyclic-AMP and -GMP phosphodiesterase 11: pde11al (103388432), pde11a (103391580); calcium/calmodulin-dependent 3',5'-cyclic nucleotide phosphodiesterase: pde1b (103386376), pde1a (103391549), pde1ca (103376838), pde1c (103396408); cGMP-dependent 3',5'-cyclic phosphodiesterase: pde2a (103378566); high affinity cAMP-specific 3',5'-cyclic phosphodiesterase 7: pde7a (103377130), pde7b (103381081); high affinity cAMP-specific and IBMX-insensitive 3',5'-cyclic phosphodiesterase 8: pde8b (103390019), pde8a (103379056); cAMP and cAMP-inhibited cGMP 3',5'-cyclic phosphodiesterase 10: pde10a (103387574); cGMP-inhibited 3',5'-cyclic phosphodiesterase A: 103378503, 103380494.
- GMP => IMP. IMP + Ammonia + NADP+ <=> GMP + NADPH + H+ (R01134, EC 1.7.1.7). Catalysed by GMP reductase: gmpr2 (103388355), gmpr (103394402).
- Guanine => GMP. GMP + Diphosphate <=> Guanine + 5-Phospho-alpha-D-ribose 1-diphosphate (R01229, EC 2.4.2.8). Catalysed by hypoxanthine phosphoribosyltransferase: hprt1l, hprt1.
- GDP => GMP. GDP + H2O <=> GMP + Orthophosphate (R00328, EC 3.6.1.5, 3.6.1.6). Catalysed by apyrase: entpd1, entpd3; ectonucleoside triphosphate diphosphohydrolase 5/6: 103381017, entpd5a (103397390), entpd6 (103387028); soluble calcium-activated nucleotidase 1: cant1a (103392811); ectonucleoside triphosphate diphosphohydrolase 4: entpd4 (103398226).
- dGTP => dGMP. dGTP + H2O <=> dGMP + Diphosphate (R01855, EC 3.6.1.-). Catalysed by XTP/dITP diphosphohydrolase: itpa (103376665).
- dGMP <=> Deoxyguanosine. dGMP + H2O <=> Deoxyguanosine + Orthophosphate (R01968, EC 3.1.3.5, 3.1.3.89). Catalysed by 5'-nucleotidase: nt5c1bb, nt5m, nt5c2b, nt5c1aa, 103391501, 103389082; 5'-deoxynucleotidase: hddc2; 5'-nucleotidase: nt5e.
- Deoxyguanosine <=> dGMP. ATP + Deoxyguanosine <=> ADP + dGMP (R01967, EC 2.7.1.113). Catalysed by deoxycitidine/deoxyadenosine/deoxyguanosine kinase: dck; deoxyguanosine kinase: dguok (103398651).
- dGMP <=> dGDP. ATP + dGMP <=> ADP + dGDP (R02090, EC 2.7.4.8). Catalysed by guanylate kinase: guk1b, guk1a.
- N6-Succino-2-amino-2'-deoxyadenylate => dZMP. N6-Succino-2-amino-2'-deoxyadenylate <=> dZMP + Fumarate (R12851, EC 4.3.2.2). Catalysed by adenylosuccinate lyase: adsl.
- dZMP => dZDP. dZMP + ATP <=> dZDP + ADP (R12852, EC 2.7.4.8). Catalysed by guanylate kinase: guk1b, guk1a.
- dZDP => dZTP. dZDP + ATP <=> dZTP + ADP (R12853, EC 2.7.4.6). Catalysed by nucleoside-diphosphate kinase: 103382188, nme4, nme3, nme7, 103399693, nme6, 103393462.
- Deoxyguanosine <=> Guanine. Deoxyguanosine + Orthophosphate <=> Guanine + 2-Deoxy-D-ribose 1-phosphate (R01969, EC 2.4.2.1). Catalysed by purine-nucleoside phosphorylase: pnp5a, pnp6, pnp4a, pnp4b, pnp5b.
- GTP => GDP. GTP + H2O <=> GDP + Orthophosphate (R00335, EC 3.6.1.5). Catalysed by apyrase: entpd1, entpd3.
- GTP => GMP. GTP + H2O <=> GMP + Diphosphate (R00426, EC 3.6.1.9). Catalysed by ectonucleotide pyrophosphatase/phosphodiesterase family member 1/3: enpp1, 103393804.
- Guanosine 3'-diphosphate 5'-triphosphate <=> Guanosine 3',5'-bis(diphosphate). Guanosine 3'-diphosphate 5'-triphosphate + H2O <=> Guanosine 3',5'-bis(diphosphate) + Orthophosphate (R03409, EC 3.6.1.11). Catalysed by exopolyphosphatase: prune1 (103388061).
- Guanosine 3',5'-bis(diphosphate) <=> GDP. Guanosine 3',5'-bis(diphosphate) + H2O <=> GDP + Diphosphate (R00336, EC 3.1.7.2). Catalysed by guanosine-3',5'-bis(diphosphate) 3'-pyrophosphohydrolase: hddc3 (103398464).
- GTP => 3',5'-Cyclic GMP. GTP <=> 3',5'-Cyclic GMP + Diphosphate (R00434, EC 4.6.1.1, 4.6.1.2). Catalysed by guanylate cyclase, other: 103388706, 103391006; adenylate cyclase 1: 103399855, 103396283; adenylate cyclase 2: adcy2a, 103394729; adenylate cyclase 3: adcy3a; adenylate cyclase 4: 103384541; adenylate cyclase 5: adcy5; adenylate cyclase 6: 103384589, adcy6; adenylate cyclase 7: adcy7; adenylate cyclase 8: 103380838, adcy8; adenylate cyclase 9: adcy9a, adcy9b; guanylate cyclase soluble subunit alpha: gucy1a2 (103378532), gucy1a1 (103383661); guanylate cyclase soluble subunit beta: gucy1b2 (103389467), gucy1b1 (103383673); heat-stable enterotoxin receptor: gucy2cb (103382072), gucy2ca (103393320); guanylate cyclase 2D/E: gucy2d (103395410), gucy2d (103390041); guanylate cyclase 2F: gucy2f (103377683), gc2 (103386579); atrial natriuretic peptide receptor 1: npr1a (103393749); atrial natriuretic peptide receptor 2: npr2 (103389042), 103390085, 103393289; guanylate cyclase 2G: gucy2g (103381679).
- 3',5'-Cyclic GMP => GMP. 3',5'-Cyclic GMP + H2O <=> GMP (R01234, EC 3.1.4.17, 3.1.4.35). Catalysed by rod cGMP-specific 3',5'-cyclic phosphodiesterase subunit alpha: pde6a (103391051); cGMP-inhibited 3',5'-cyclic phosphodiesterase B: pde3b; dual 3',5'-cyclic-AMP and -GMP phosphodiesterase 11: pde11al, pde11a; calcium/calmodulin-dependent 3',5'-cyclic nucleotide phosphodiesterase: pde1b, pde1a, pde1ca, pde1c; rod cGMP-specific 3',5'-cyclic phosphodiesterase subunit beta: pde6b (103389115); cone cGMP-specific 3',5'-cyclic phosphodiesterase subunit alpha': pde6c (103381425), 103387208; retinal rod rhodopsin-sensitive cGMP 3',5'-cyclic phosphodiesterase subunit delta: pde6d (103396766); retinal rod rhodopsin-sensitive cGMP 3',5'-cyclic phosphodiesterase subunit gamma: pde6gb (103382214); retinal cone rhodopsin-sensitive cGMP 3',5'-cyclic phosphodiesterase subunit gamma: 103384609, pde6hb (103393384), 103383788; high affinity cGMP-specific 3',5'-cyclic phosphodiesterase 9: pde9ac (103378410), pde9aa (103391533), 103389839, 103392375; cGMP-specific 3',5'-cyclic phosphodiesterase: 103388830; cGMP-dependent 3',5'-cyclic phosphodiesterase: pde2a; cAMP and cAMP-inhibited cGMP 3',5'-cyclic phosphodiesterase 10: pde10a; cGMP-inhibited 3',5'-cyclic phosphodiesterase A: 103378503, 103380494.
- GTP => P1,P4-Bis(5'-guanosyl) tetraphosphate. P1,P4-Bis(5'-guanosyl) tetraphosphate + H2O <=> GTP + GMP (R01232, EC 3.6.1.17). Catalysed by bis(5'-nucleosidyl)-tetraphosphatase: nudt2.
- P1,P3-Bis(5'-adenosyl) triphosphate => ADP. P1,P3-Bis(5'-adenosyl) triphosphate + H2O <=> ADP + AMP (R00187, EC 3.6.1.29). Catalysed by bis(5'-adenosyl)-triphosphatase: 103381161; ectonucleotide pyrophosphatase/phosphodiesterase family member 4: enpp4 (103389680).
- ITP => IDP. ITP + H2O <=> IDP + Orthophosphate (R00719, EC 3.6.1.5). Catalysed by apyrase: entpd1, entpd3.
- IDP <=> ITP. ATP + IDP <=> ADP + ITP (R00722, EC 2.7.4.6). Catalysed by nucleoside-diphosphate kinase: 103382188, nme4, nme3, nme7, 103399693, nme6, 103393462; adenylate/nucleoside-diphosphate kinase: ak9.
- ITP => IMP. ITP + H2O <=> IMP + Diphosphate (R00720, EC 3.6.1.66). Catalysed by XTP/dITP diphosphohydrolase: itpa.
- IDP => IMP. IDP + H2O <=> IMP + Orthophosphate (R00961, EC 3.6.1.5, 3.6.1.6, 3.6.1.64). Catalysed by apyrase: entpd1, entpd3; ectonucleoside triphosphate diphosphohydrolase 5/6: 103381017, entpd5a, entpd6; soluble calcium-activated nucleotidase 1: cant1a; ectonucleoside triphosphate diphosphohydrolase 4: entpd4; U8 snoRNA-decapping enzyme: 103384574.
- ADP-ribose => D-Ribose 5-phosphate. ADP-ribose + H2O <=> AMP + D-Ribose 5-phosphate (R01054, EC 3.6.1.13, 3.6.1.53). Catalysed by manganese-dependent ADP-ribose/CDP-alcohol diphosphatase: adprm (103382417); ADP-ribose diphosphatase / 8-oxo-dGDP phosphatase / ADP-D-ribose pyrophosphorylase: nudt5 (103383109); ADP-ribose diphosphatase: nudt9 (103393218).
- alpha-D-Ribose 1-phosphate <=> D-Ribose 5-phosphate (R01057, EC 5.4.2.2, 5.4.2.7). Catalysed by phosphoglucomutase: pgm1 (103395504), 103398830; phosphoglucomutase / phosphopentomutase: pgm2 (103383724).
- P1,P4-Bis(5'-xanthosyl) tetraphosphate => XTP. P1,P4-Bis(5'-xanthosyl) tetraphosphate + H2O <=> XTP + Xanthosine 5'-phosphate (R02805, EC 3.6.1.17). Catalysed by bis(5'-nucleosidyl)-tetraphosphatase: nudt2.
- XTP => Xanthosine 5'-phosphate. XTP + H2O <=> Xanthosine 5'-phosphate + Diphosphate (R02720, EC 3.6.1.66). Catalysed by XTP/dITP diphosphohydrolase: itpa.
- dIDP <=> dITP. ATP + dIDP <=> ADP + dITP (R03530, EC 2.7.4.6). Catalysed by nucleoside-diphosphate kinase: 103382188, nme4, nme3, nme7, 103399693, nme6, 103393462; adenylate/nucleoside-diphosphate kinase: ak9.
- dITP => 2'-Deoxyinosine 5'-phosphate. dITP + H2O <=> 2'-Deoxyinosine 5'-phosphate + Diphosphate (R03531, EC 3.6.1.66). Catalysed by XTP/dITP diphosphohydrolase: itpa.
- dIDP => 2'-Deoxyinosine 5'-phosphate. dIDP + H2O <=> 2'-Deoxyinosine 5'-phosphate + Orthophosphate (R10235, EC 3.6.1.64). Catalysed by U8 snoRNA-decapping enzyme: 103384574.
- Sulfate => Adenylyl sulfate. ATP + Sulfate <=> Diphosphate + Adenylyl sulfate (R00529, EC 2.7.7.4). Catalysed by 3'-phosphoadenosine 5'-phosphosulfate synthase: papss1 (103383518), 103387685.
- Adenylyl sulfate => 3'-Phosphoadenylyl sulfate. ATP + Adenylyl sulfate <=> ADP + 3'-Phosphoadenylyl sulfate (R00509, EC 2.7.1.25). Catalysed by 3'-phosphoadenosine 5'-phosphosulfate synthase: papss1, 103387685.

Compounds on the reference map, across all species:
ATP; ADP; CO2; Ammonia; AMP; GDP; Glycine; DNA; GTP; RNA; Glyoxylate; 3'-Phosphoadenylyl sulfate; Adenosine 3',5'-bisphosphate; Sulfate; L-Glutamine; ITP; Urea; IDP; D-Ribose 5-phosphate; 5-Phospho-alpha-D-ribose 1-diphosphate; IMP; dATP; GMP; Adenine; Carbamoyl phosphate; dADP; Oxalate; Adenosine; Adenylyl sulfate; Guanine; Hypoxanthine; dGTP; HCO3-; Inosine; ADP-ribose; Deoxyguanosine; dAMP; dGDP; dGMP; Urate; Xanthine; Guanosine; Allantoate; Deoxyadenosine; 3',5'-Cyclic AMP; (S)-Ureidoglycolate; alpha-D-Ribose 1-phosphate; Xanthosine 5'-phosphate; XTP; Oxalureate; 3',5'-Cyclic GMP; Guanosine 3',5'-bis(diphosphate); P1,P4-Bis(5'-adenosyl)tetraphosphate; P1,P4-Bis(5'-guanosyl) tetraphosphate; dIDP; dITP; 3'-AMP; Oxamate; Xanthosine; (S)-Ureidoglycine; (R)(-)-Allantoin; (S)-Allantoin; 2',3'-Cyclic AMP; N-Formiminoglycine; 5-Phosphoribosylamine; Aminoimidazole ribotide; Adenosine tetraphosphate; Inosine 5'-tetraphosphate; N6-(1,2-Dicarboxyethyl)-AMP; 5'-Phosphoribosylglycinamide; 5-Amino-4-imidazolecarboxyamide; 5'-Phosphoribosyl-N-formylglycinamide; P1,P4-Bis(5'-xanthosyl) tetraphosphate; Guanosine 3'-diphosphate 5'-triphosphate; 2-(Formamido)-N1-(5'-phosphoribosyl)acetamidine; 1-(5'-Phosphoribosyl)-5-amino-4-imidazolecarboxamide; 1-(5'-Phosphoribosyl)-5-formamido-4-imidazolecarboxamide; 1-(5-Phospho-D-ribosyl)-5-amino-4-imidazolecarboxylate; 1-(5'-Phosphoribosyl)-5-amino-4-(N-succinocarboxamide)-imidazole; 5-Aminoimidazole; Deoxyinosine; Urate-3-ribonucleoside; 5-Ureido-4-imidazole carboxylate; 5-Amino-4-imidazole carboxylate; Acetyl adenylate; Guanosine 3'-phosphate; 2',3'-Cyclic GMP; Imidazolone; 2'-Deoxyinosine 5'-phosphate; P1,P3-Bis(5'-adenosyl) triphosphate; 5'-Benzoylphosphoadenosine; 5'-Butyrylphosphoinosine; 5-Hydroxyisourate; 5-Hydroxy-2-oxo-4-ureido-2,5-dihydro-1H-imidazole-5-carboxylate; 5-Carboxyamino-1-(5-phospho-D-ribosyl)imidazole; N6-Succino-2-amino-2'-deoxyadenylate; dZMP; dZDP; dZTP; 8-Hydroxyadenine; 2,8-Dihydroxyadenine

The pathway described above: Purine metabolism - Cynoglossus semilaevis (tongue sole)
KEGG pathway csem00230
Class: Metabolism > Nucleotide metabolism

Modules complete in this genome:
- De novo purine biosynthesis, PRPP + glutamine => IMP (M00048)
- Adenine ribonucleotide biosynthesis, IMP => ADP,ATP (M00049)
- Guanine ribonucleotide biosynthesis, IMP => GDP,GTP (M00050)
- Deoxyribonucleotide biosynthesis, ADP/GDP/CDP/UDP => dATP/dGTP/dCTP/dUTP (M00053)
- PRPP biosynthesis, ribose-5P => PRPP (M00005)
- Purine degradation, xanthine => urea (M00546)
- Guanine ribonucleotide degradation, GMP => Urate (M00959)
- Adenine ribonucleotide degradation, AMP => Urate (M00958)

Related pathways:
- Pentose phosphate pathway; Arginine biosynthesis; Alanine, aspartate and glutamate metabolism; Glycine, serine and threonine metabolism; Histidine metabolism; Glyoxylate and dicarboxylate metabolism; Thiamine metabolism; Riboflavin metabolism; Folate biosynthesis
